Organism: Clarias magur. Proteins placed by automatic annotation (unreviewed entries).

Member: [heparan sulfate]-glucosamine N-sulfotransferase (EC 2.8.2.8). Genes: ndst1b (DAT39_013866, A0A8J4UJP4)
  alpha-D-glucosaminyl-[heparan sulfate](n) + 3'-phosphoadenylyl sulfate = N-sulfo-alpha-D-glucosaminyl-[heparan sulfate](n) + adenosine 3',5'-bisphosphate + 2 H(+) [RHEA:21980]
Other members. Genes: ndst2b (DAT39_003865, A0A8J4X6R2), ndst2 (DAT39_014554, A0A8J4XCL1)

Pathway: heparin biosynthesis (glycan metabolism) in Clarias magur.
